A KEGG organism pathway
Organism: Meiothermus ruber DSM 1279 (Prokaryotes > Bacteria > Deinococcota > Meiothermus)
The steps and any description are KEGG's general ones. This genome's genes are matched to them by orthology.

## Reactions
  Acrylamide => Acrylic acid. Acrylic acid + Ammonia <=> Acrylamide + H2O (R05551, EC 3.5.1.4). Catalysed by amidase: Mrub_2929, Mrub_2109.
  3-Vinylcatechol => 2-Hydroxy-6-oxoocta-2,4,7-trienoate. 3-Vinylcatechol + Oxygen <=> 2-Hydroxy-6-oxoocta-2,4,7-trienoate (R05404, EC 1.13.11.2). Catalysed by catechol 2,3-dioxygenase: Mrub_2547; catechol 2,3-dioxygenase: Mrub_1083.
  2-Phenylacetamide => Phenylacetic acid. 2-Phenylacetamide + H2O <=> Phenylacetic acid + Ammonia (R02540, EC 3.5.1.4). Catalysed by amidase: Mrub_2929, Mrub_2109.

Name of this pathway: Styrene degradation - Meiothermus ruber DSM 1279
KEGG pathway mrb00643
Class: Metabolism > Xenobiotics biodegradation and metabolism
